One subsystem of KBase model GCF_000520015.2, a genome-scale metabolic model of Chania multitudinisentens RB-25: 4 reactions and 11 genes.
The model file names no subsystems; reactions are grouped by the subsystem or pathway that their identifiers have in BiGG, VMH, KEGG or MetaCyc, so a group may be only a fragment of its pathway.

1. (S)-3-Hydroxybutanoyl-CoA:NAD+ oxidoreductase, EC 1.1.1.211, 1.1.1.35
   NAD + (S)-3-Hydroxybutyryl-CoA ⇌ NADH + H+ + Acetoacetyl-CoA  (cytosol)
   Genes: Z042_RS02630 and Z042_RS23230 and Z042_RS12025
   KEGG R01975

2. Acetyl-CoA:acetyl-CoA C-acetyltransferase, EC 2.3.1.9
   2 Acetyl-CoA ⇌ CoA + Acetoacetyl-CoA  (cytosol)
   Genes: (Z042_RS00425 and Z042_RS12020 and Z042_RS02635 and Z042_RS21320 and Z042_RS23855 and Z042_RS13625) or (Z042_RS00425 and Z042_RS14340 and Z042_RS23195 and Z042_RS12020 and Z042_RS02635 and Z042_RS21320 and Z042_RS23855 and Z042_RS13625)
   KEGG R00238

3. (S)-3-Hydroxybutanoyl-CoA 3-epimerase, EC 5.1.2.3
   (S)-3-Hydroxybutyryl-CoA ⇌ (R)-3-Hydroxybutanoyl-CoA  (cytosol)
   Genes: Z042_RS02630 and Z042_RS23230 and Z042_RS12025
   KEGG R03276

4. (S)-3-Hydroxybutanoyl-CoA hydro-lyase, EC 4.2.1.-, 4.2.1.17, 4.2.1.55
   (S)-3-Hydroxybutyryl-CoA ⇌ H2O + Crotonyl-CoA  (cytosol)
   Genes: Z042_RS02630 and Z042_RS23230 and Z042_RS12025
   KEGG R03026

Genes: Z042_RS02630, Z042_RS23230, Z042_RS12025, Z042_RS00425, Z042_RS12020, Z042_RS02635, Z042_RS21320, Z042_RS23855, Z042_RS13625, Z042_RS14340, Z042_RS23195

Subsystem: Fatty Acid Degradation